Organism: Phytohabitans suffuscus. Proteins placed by automatic annotation (unreviewed entries).

Other members. Genes: Psuf_002000 (A0A6F8Y9Z2)

Pathway: Fe-Mo cofactor biosynthesis (cofactor biosynthesis) in Phytohabitans suffuscus.
